Pathway: beta-Alanine metabolism - Vibrio chaetopteri
KEGG pathway vck00410
Organism: Vibrio chaetopteri (Prokaryotes > Bacteria > other Gammaproteobacteria > Vibrio)
Genes are placed on KEGG's reference pathway by orthology. The organism may not use every step.
Class: Metabolism > Metabolism of other amino acids

## Reactions
* Propenoyl-CoA <=> 3-Hydroxypropionyl-CoA. 3-Hydroxypropionyl-CoA <=> Propenoyl-CoA + H2O (R03045, EC 4.2.1.17). Catalysed by 3-hydroxyacyl-CoA dehydrogenase / enoyl-CoA hydratase / 3-hydroxybutyryl-CoA epimerase: fadJ (PG915_11835); 3-hydroxyacyl-CoA dehydrogenase / enoyl-CoA hydratase / 3-hydroxybutyryl-CoA epimerase / enoyl-CoA isomerase: fadB (PG915_00640).
* 3-Oxopropanoate => Acetyl-CoA. 3-Oxopropanoate + CoA + NAD+ <=> Acetyl-CoA + CO2 + NADH + H+ (R00705, EC 1.2.1.18, 1.2.1.27). Catalysed by malonate-semialdehyde dehydrogenase (acetylating) / methylmalonate-semialdehyde dehydrogenase: PG915_16180, PG915_22395.
* 3-Oxopropanoate => Acetyl-CoA. 3-Oxopropanoate + CoA + NADP+ <=> Acetyl-CoA + CO2 + NADPH + H+ (R00706, EC 1.2.1.18). Catalysed by malonate-semialdehyde dehydrogenase (acetylating) / methylmalonate-semialdehyde dehydrogenase: PG915_16180, PG915_22395.
* 3-Oxopropanoate <=> beta-Alanine. L-Alanine + 3-Oxopropanoate <=> Pyruvate + beta-Alanine (R00907, EC 2.6.1.18). Catalysed by beta-alanine--pyruvate transaminase: PG915_16185.
* beta-Alanine <=> 3-Oxopropanoate. beta-Alanine + 2-Oxoglutarate <=> 3-Oxopropanoate + L-Glutamate (R00908, EC 2.6.1.19). Catalysed by 4-aminobutyrate aminotransferase / (S)-3-amino-2-methylpropionate transaminase / 5-aminovalerate transaminase: gabT (PG915_17990).
* beta-Alanine => Pantothenate. ATP + (R)-Pantoate + beta-Alanine <=> AMP + Diphosphate + Pantothenate (R02473, EC 6.3.2.1). Catalysed by pantoate--beta-alanine ligase: panC (PG915_03120).
